Acinetobacter seifertii AS53
============================

Carbohydrate-active enzymes of this genome, by CAZy family (locus or protein name [GenBank protein]).
Taxonomy ID: 1530123
Lineage: cellular organisms; Bacteria; Pseudomonadati; Pseudomonadota; Gammaproteobacteria; Moraxellales; Moraxellaceae; Acinetobacter; Acinetobacter calcoaceticus/baumannii complex
Glycoside Hydrolases (GH) in 28 proteins; GlycosylTransferases (GT) in 22 proteins; Carbohydrate Esterases (CE) in 4 proteins; Carbohydrate-Binding Modules (CBM) in 5 proteins

GH3
  IC785_17905 (NagZ) [QNX44700.1]
GH19
  IC785_12835 [QNX43798.1]
GH23
  IC785_04255 [QNX45899.1]
  IC785_02480 [QNX45591.1]
  IC785_11245 [QNX43506.1]
  IC785_22145 [QNX47486.1]
  IC785_19430 [QNX44975.1]
  IC785_04240 [QNX47041.1]
  IC785_21805 [QNX47505.1]
GH23+CBM50+CBM50+CBM50+CBM50+CBM50+CBM50+CBM50+CBM50
  IC785_14835 [QNX44156.1]
GH24
  IC785_11205 [QNX43500.1]
  IC785_06990 [QNX46392.1]
  IC785_14990 [QNX44183.1]
  IC785_05620 [QNX46150.1]
  IC785_05990 [QNX46210.1]
GH25
  IC785_19380 [QNX44966.1]
GH103
  IC785_06675 (MltB) [QNX46334.1]
  IC785_20380 [QNX47211.1]
GH104
  IC785_06970 [QNX46388.1]
GH108
  IC785_13865 [QNX43982.1]
  IC785_14000 [QNX44008.1]
GHnc
  IC785_20485 [QNX47279.1]
  IC785_05920 [QNX46197.1]
  IC785_20905 (fragment) [QNX47231.1]
  IC785_15065 [QNX44195.1]
  IC785_04990 (MltG) [QNX46036.1]
  IC785_06670 [QNX47060.1]
GT2
  IC785_04675 [QNX45975.1]
  IC785_20055 [QNX45084.1]
  IC785_05200 [QNX46073.1]
  IC785_15775 (PgaC) [QNX44322.1]
  IC785_20045 [QNX45082.1]
  IC785_07455 [QNX46475.1]
  IC785_02930 [QNX45665.1]
  IC785_07995 (PgaC) [QNX46573.1]
GT4
  IC785_02935 [QNX45666.1]
  IC785_17895 [QNX47185.1]
  IC785_18215 [QNX44758.1]
GT19
  IC785_10900 (LpxB) [QNX43451.1]
GT20
  IC785_16530 [QNX44460.1]
GT25
  IC785_02945 [QNX45668.1]
GT28
  IC785_00790 (MurG) [QNX45294.1]
GT30
  IC785_00905 [QNX45316.1]
GT51
  IC785_01600 (PonA) [QNX45434.1]
  IC785_07140 (MrcB) [QNX46418.1]
  IC785_15525 (MtgA) [QNX44279.1]
GT119
  IC785_06680 (RodA) [QNX46335.1]
  IC785_19150 (FtsW) [QNX44922.1]
GTnc
  IC785_02950 [QNX47026.1]
CE4
  IC785_00715 (PuuE) [QNX45281.1]
  IC785_07990 (PgaB) [QNX46572.1]
CE4+GH153
  IC785_15780 (PgaB) [QNX44323.1]
CE11
  IC785_00820 [QNX45300.1]
CBM50
  IC785_00605 [QNX45263.1]
  IC785_19500 [QNX44983.1]
  IC785_06235 [QNX46256.1]
  IC785_16445 (LysM) [QNX44443.1]